Protoporphyrin-IX biosynthesis in Sphingorhabdus contaminans

Class: Porphyrin-containing compound metabolism. Proteins placed by automatic annotation (unreviewed entries).

Sub-pathway: 5-aminolevulinate from glycine
Step 1 of 1: 5-aminolevulinate synthase (EC 2.3.1.37). Genes: hemA (FOM92_04395, A0A553WJ32)
  succinyl-CoA + glycine + H(+) = 5-aminolevulinate + CO2 + CoA [RHEA:12921]

Sub-pathway: coproporphyrinogen-III from 5-aminolevulinate
Step 1 of 4: porphobilinogen synthase (EC 4.2.1.24). Genes: hemB (FOM92_08045, A0A553WKQ7)
  2 5-aminolevulinate = porphobilinogen + 2 H2O + H(+) [RHEA:24064]
Step 2 of 4: hydroxymethylbilane synthase (EC 2.5.1.61). Genes: hemC (FOM92_14535, A0A553WC95)
  4 porphobilinogen + H2O = hydroxymethylbilane + 4 NH4(+) [RHEA:13185]
Step 4 of 4: uroporphyrinogen decarboxylase (EC 4.1.1.37). Genes: hemE (FOM92_12515, A0A553WBA2)
  uroporphyrinogen III + 4 H(+) = coproporphyrinogen III + 4 CO2 [RHEA:19865]

Sub-pathway: protoporphyrinogen-IX from coproporphyrinogen-III (AdoMet route)
Step 1 of 1: coproporphyrinogen dehydrogenase (EC 1.3.98.3). Genes: hemN (FOM92_11580, A0A553WAT8)
  coproporphyrinogen III + 2 S-adenosyl-L-methionine = protoporphyrinogen IX + 2 5'-deoxyadenosine + 2 L-methionine + 2 CO2 [RHEA:15425]

Sub-pathway: protoporphyrin-IX from protoporphyrinogen-IX
Step 1 of 1. Genes: FOM92_12520 (A0A553WD55)
  protoporphyrinogen IX + 3 A = protoporphyrin IX + 3 AH2 [RHEA:62000]
